Pyrimidine salvage in Trichothermofontia sichuanensis B231

Genome GCF_026240635.1 (Cyanobacteriota); 5 of 11 orthologous groups present.

- SsnA, Cytosine deaminase (COG0402; EC 3.5.4.1): OOK60_RS04120 (WP_265902920.1, 440 aa), OOK60_RS08235 (WP_265903864.1, 453 aa), OOK60_RS16875 (WP_265901651.1, 429 aa)
- Upp, Uracil phosphoribosyltransferase (COG0035; EC 2.4.2.9): OOK60_RS17965 (WP_265901853.1, 216 aa)
- PyrR, Uracil phosphoribosyltransferase (COG2065; EC 2.4.2.9): OOK60_RS16835 (WP_265901645.1, 181 aa)
- Udk, Uridine kinase (COG0572; EC 2.7.1.48): OOK60_RS06150 (WP_265903475.1, 336 aa)
- URH1, Pyrimidine-specific ribonucleoside hydrolase (COG1957; EC 3.2.2.8): OOK60_RS09065 (WP_265904013.1, 329 aa)
Not found in this genome: Cdd (COG0295), DeoA (COG0213), NrdB (COG0208), NrdA (COG0209), Tdk (COG1435), Udp (COG2820)
